L-threonine biosynthesis in Nonomuraea montanisoli

Class: Amino-acid biosynthesis. Proteins placed by automatic annotation (unreviewed entries).

Sub-pathway: L-threonine from L-aspartate
Step 1 of 5: aspartate kinase (EC 2.7.2.4). Genes: HTZ77_15010 (A0A7Y6M3Z5)
  L-aspartate + ATP = 4-phospho-L-aspartate + ADP [RHEA:23776]
Step 2 of 5: aspartate-semialdehyde dehydrogenase (EC 1.2.1.11). Genes: asd (HTZ77_15005, A0A7Y6M2J6)
  L-aspartate 4-semialdehyde + phosphate + NADP(+) = 4-phospho-L-aspartate + NADPH + H(+) [RHEA:24284]
Step 3 of 5: homoserine dehydrogenase (EC 1.1.1.3). Genes: HTZ77_35325 (A0A7Y6IE73)
  L-homoserine + NAD(+) = L-aspartate 4-semialdehyde + NADH + H(+) [RHEA:15757]
  L-homoserine + NADP(+) = L-aspartate 4-semialdehyde + NADPH + H(+) [RHEA:15761]
Step 4 of 5: homoserine kinase (EC 2.7.1.39). Genes: thrB (HTZ77_35215, A0A7Y6IEH7)
  L-homoserine + ATP = O-phospho-L-homoserine + ADP + H(+) [RHEA:13985]
Step 5 of 5: threonine synthase (EC 4.2.3.1). Genes: HTZ77_06910 (A0A7Y6I5L2), HTZ77_35220 (A0A7Y6IE99)
  O-phospho-L-homoserine + H2O = L-threonine + phosphate [RHEA:10840]
